Lipoteichoic acid biosynthesis in Staphylococcus argensis

Class: Cell wall biogenesis. Proteins placed by automatic annotation (unreviewed entries).

Member: D-alanine--[D-alanyl-carrier protein] ligase (EC 6.2.1.54). Genes: dltA (CD039_08855, A0A2K4FBF8)
  holo-[D-alanyl-carrier protein] + D-alanine + ATP = D-alanyl-[D-alanyl-carrier protein] + AMP + diphosphate [RHEA:55132]
Other members. Genes: dltC (CD039_08865, A0A2K4FBF4), dltB (CD039_08860, A0A2K4FBL6), CD039_01110 (A0A2K4FDG7)
